Porphyrin and chlorophyll metabolism in Virgibacillus ihumii
Subsystem of 2686091.3 (emmamglass/ProbioticsAndWomensHealth), a genome-scale metabolic model of Virgibacillus ihumii. It holds 36 reactions and 53 genes.
The model file names no subsystems; reactions are grouped by the subsystem or pathway that their identifiers have in BiGG, VMH, KEGG or MetaCyc, so a group may be only a fragment of its pathway.
Gene identifiers with a prefix, such as vil:CFK37_06620, appear to be sequence matches in KEGG and can belong to other species.

reaction | equation | compartment | EC | gene rule | PMID
rxn04385_c: L-threonine-O-3-phosphate carboxy-lyase | L-Threonine phosphate + H+ -> (R)-1-Aminopropan-2-yl phosphate + CO2 | cytosol | 4.1.1.81 | vil:CFK37_06620 | -
rxn24142_c: Adenosylcobinamide-Phosphate Synthase | ATP + (R)-1-Aminopropan-2-yl phosphate + Adenosylcobyric acid <-> ADP + Phosphate + H+ + Adenosyl cobinamide phosphate | cytosol | 6.3.1.10 | vil:CFK37_06625 | -
rxn04413_c: rxn04413 | GTP + Adenosyl cobinamide <-> Adenosyl cobinamide phosphate + GDP + H+ | cytosol | 2.7.1.156 | vil:CFK37_06615 or nmk:CHR53_11240 or adg:Adeg_1704 | -
rxn03537_c: Adenosyl cobinamide phosphate guanyltransferase | GTP + Adenosyl cobinamide phosphate <-> Adenosylcobinamide-GDP + PPi | cytosol | 2.7.7.62 | vil:CFK37_06615 or nmk:CHR53_11240 or adg:Adeg_1704 | -
rxn19322_c: Cobs | alpha-Ribazole + Adenosylcobinamide-GDP <-> H+ + GMP + Calomide | cytosol | 2.7.8.26 | vil:CFK37_06605 | -
rxn08194_c: Atp:Cob(I)Alamin Co-Beta-Adenosyltransferase | Cbl + ATP <-> Calomide + Triphosphate | cytosol | 2.5.1.17 | tto:Thethe_02117 or vne:CFK40_18540 or ssab:SSABA_v1c00830 or vil:CFK37_06590 | -
rxn05029_c: ATP:cobinamide Cobeta-adenosyltransferase | Cobinamide + ATP <-> Triphosphate + Adenosyl cobinamide | cytosol | 2.5.1.17 | tto:Thethe_02117 or vne:CFK40_18540 or ssab:SSABA_v1c00830 or vil:CFK37_06590 | -
rxn03535_c: ATP:cob(I)yrinic acid-a,c-diamide Cobeta-adenosyltransferase | Cob(I)yrinate diamide + ATP <-> Adenosyl cobyrinate diamide + Triphosphate | cytosol | 2.5.1.17 | tto:Thethe_02117 or vne:CFK40_18540 or ssab:SSABA_v1c00830 or vil:CFK37_06590 | -
rxn03540_c: adenosylcobyric acid synthase (glutamine-hydrolysing) | 4 H2O + 4 ATP + 4 L-Glutamine + Adenosyl cobyrinate diamide <-> Adenosylcobyric acid + 4 ADP + 4 Phosphate + 4 L-Glutamate + 4 H+ | cytosol | 6.3.5.10 | vil:CFK37_06610 | -
rxn03541_c: adenosylcobinamide amidohydrolase | 1-Aminopropan-2-ol + Adenosylcobyric acid <-> H2O + Adenosyl cobinamide | cytosol | 3.5.1.90 | baco:OXB_1391 or sesp:BN6_28070 | -
rxn03536_c: Adenosyl cobinamide kinase | Adenosyl cobinamide + ATP <-> Adenosyl cobinamide phosphate + ADP + H+ | cytosol | 2.7.1.156 | vil:CFK37_06615 or nmk:CHR53_11240 or adg:Adeg_1704 | -
rxn05054_c: adenosylcobyric acid:(R)-1-aminopropan-2-ol ligase (ADP-forming) | ATP + 1-Aminopropan-2-ol + Adenosylcobyric acid <-> ADP + Phosphate + H+ + Adenosyl cobinamide | cytosol | 6.3.1.10 | vil:CFK37_06625 | -
rxn07587_c: S-Adenosyl-L-Methionine:Cobalt-Precorrin-5B (C1)-Methyltransferase | Cobalt-precorrin 5B + S-Adenosyl-L-methionine <-> Cobalt-precorrin 6 + S-Adenosyl-homocysteine + H+ | cytosol | 2.1.1.195 | fpa:FPR_29210 or fpr:FP2_02770 or pth:PTH_0951 or fpra:CG447_11805 | -
rxn03534_c: Precorrin 5 <=> Precorrin 6X | Precorrin 5 + H2O + S-Adenosyl-L-methionine <-> Precorrin 6A + S-Adenosyl-homocysteine + Acetate + 2 H+ | cytosol | 2.1.1.152 | mbry:B1812_16085 | -
rxn03513_c: S-Adenosyl-L-methionine:precorrin-3B C17-methyltransferase | Precorrin 3B + S-Adenosyl-L-methionine <-> Precorrin 4 + S-Adenosyl-homocysteine + 2 H+ | cytosol | 2.1.1.131 | fnc:HMPREF0946_00417 | -
rxn04047_c: precorrin-3B C17-methyltransferase | Cobalt-precorrin 3 + S-Adenosyl-L-methionine <-> Cobalt-precorrin 4 + S-Adenosyl-homocysteine + H+ | cytosol | 2.1.1.131 | fnc:HMPREF0946_00417 | -
rxn35413_c: Uroporphyrinogen Methyltransferase | 2 S-Adenosyl-L-methionine + UroporphyrinogenIII <-> 2 S-Adenosyl-homocysteine + H+ + Precorrin 2 | cytosol | 2.1.1.107 | vne:CFK40_18100 | -
rxn02774_c: S-Adenosyl-L-methionine:uroporphyrin-III C-methyltransferase | Precorrin 2 + NAD <-> NADH + 2 H+ + Sirohydrochlorin | cytosol | 1.3.1.76 | vne:CFK40_18090 | -
rxn28987_c: Sirohydrochlorin Ferrochelatase | Sirohydrochlorin + Fe2+ <-> Siroheme + 2 H+ | cytosol | 4.99.1.4 | vne:CFK40_18095 or vne:CFK40_18090 | -
rxn37661_c: Anaerobic Cobalt Chelatase | Co2+ + Sirohydrochlorin <-> Cobalt-precorrin 2 + 2 H+ | cytosol | 4.99.1.3 | kal:KALB_1452 or lgo:JCM16774_2166 | -
rxn38136_c: (S)-4-Amino-5-oxopentanoate 4,5-aminomutase | L-Glutamate1-semialdehyde <-> 5-Aminolevulinate | cytosol | 5.4.3.8 | apre:CNX65_15855 or cohn:KCTCHS21_22660 or lbi:LEPBI_I2033 or lao:AOX59_06110 or vhl:BME96_03275 | -
rxn28081_c: 5-Aminolevulinate hydro-lyase(adding 5-aminolevulinate and | 2 5-Aminolevulinate -> 2 H2O + H+ + Porphobilinogen | cytosol | 4.2.1.24 | lao:AOX59_06115 | -
rxn30743_c: (4-[2-carboxyethyl]-3-[carboxymethyl]pyrrol-2-yl)methyltransferase (hydrolysing) | 4 Porphobilinogen + H2O -> Hydroxymethylbilane + 4 NH3 | cytosol | 2.5.1.61, 4.3.1.8 | lao:AOX59_06125 | -
rxn31104_c: Hydroxymethylbilane hydro-lyase(cyclizing) | Hydroxymethylbilane <-> UroporphyrinogenIII + H2O | cytosol | 4.2.1.75 | ial:IALB_0540 or vne:CFK40_18085 or vhl:BME96_07985 | -
rxn27432_c: Uroporphyrinogen Iii Decarboxylase | 4 H+ + UroporphyrinogenIII -> 4 CO2 + CoproporphyrinogenIII | cytosol | 4.1.1.37 | lao:AOX59_08725 | -
rxn32318_c: Coproporphyrinogen-Iii:S-Adenosyl-L-Methionine Oxidoreductase(Decarboxylating) | CoproporphyrinogenIII + 2 S-Adenosyl-L-methionine <-> ProtoporphyrinogenIX + 2 CO2 + 2 L-Methionine + 2 5'-Deoxyadenosine | cytosol | 1.3.98.3, 1.3.99.22 | bacy:QF06_10930 | -
rxn31241_c: Protoporphyrinogen Oxidase (Ppox) | 3 O2 + 2 ProtoporphyrinogenIX <-> 6 H2O + 2 Protoporphyrin | cytosol | 1.3.3.4 | lao:AOX59_08715 | -
rxn38539_c: Magnesium-protoporphyrin IX chelatase | Mg + Protoporphyrin + H2O + ATP <-> Mg-protoporphyrin IX + ADP + Phosphate + 3 H+ | cytosol | 6.6.1.1 | nth:Nther_2026 or mka:MK0192 or rbn:RBXJA2T_02522 | -
rxn30378_c: FCLT | Protoporphyrin + Fe2+ <-> Heme + 2 H+ | cytosol | 4.99.1.1 | lao:AOX59_08720 | -
rxn38143_c: Heme O Biosynthesis | Heme + Farnesyldiphosphate + H2O <-> hemeO + PPi + H+ | cytosol | 2.5.1.- | gst:HW35_11930 or lao:AOX59_01310 | -
rxn25989_c: Coproporphyrinogen Iii Oxidase | O2 + 2 H+ + CoproporphyrinogenIII -> 2 H2O + 2 CO2 + ProtoporphyrinogenIX | cytosol | 1.3.3.3 | psyn:E9099_06470 or fek:C1H87_11565 | -
rxn35415_c: RXN-10642 | UroporphyrinogenI + 4 H+ -> CoproporphyrinogenI + 4 CO2 | cytosol | 4.1.1.37 | lao:AOX59_08725 | -
rxn04160_c: Atp-Dependent Ferredoxin:Protochlorophyllide-A 7,8-Oxidoreductase | Protochlorophyllide + H2O + ATP + H+ <-> Chlorophyllide + ADP + Phosphate | cytosol | 1.18.-.-, 1.3.7.7 | blas:BSY18_2705 | -
rxn38087_c: CobT | Dimethylbenzimidazole + Nicotinate ribonucleotide <-> H+ + Niacin + alpha-Ribazole 5'-phosphate | cytosol | 2.4.2.21 | bpl:BURPS1106A_1037 | -
rxn03150_c: alpha-ribazole 5-phosphate phosphatase | H2O + alpha-Ribazole 5'-phosphate -> alpha-Ribazole + Phosphate | cytosol | 3.1.3.73 | tfu:Tfu_1953 or thep:DYI95_010310 or lrs:PX52LOC_03909 or cig:E7741_09155 | -
rxn31826_c: Ferroxidase, Iron Ii:Oxygen Oxidoreductase | O2 + 4 H+ + 4 Fe2+ <-> 4 fe3 + 2 H2O | cytosol | 1.16.3.1 | vir:X953_05190 or tep:TepRe1_0133 | -